Organism: Chryseobacterium piscium. Proteins placed by automatic annotation (unreviewed entries).

Sub-pathway: UDP from UMP (UMPK route)
Step 1 of 1: UMP kinase (EC 2.7.4.22). Genes: pyrH (DRF62_12910, A0A3D9BJJ3)
  UMP + ATP = UDP + ADP [RHEA:24400]

Sub-pathway: CTP from UDP
Step 2 of 2: CTP synthase (glutamine hydrolyzing) (EC 6.3.4.2). Genes: pyrG (DRF62_10415, A0A3D9BL06)
  UTP + L-glutamine + ATP + H2O = CTP + L-glutamate + ADP + phosphate + 2 H(+) [RHEA:26426]
  L-glutamine + H2O = L-glutamate + NH4(+) [RHEA:15889]
  UTP + NH4(+) + ATP = CTP + ADP + phosphate + 2 H(+) [RHEA:16597]

Pathway: CTP biosynthesis via de novo pathway (pyrimidine metabolism) in Chryseobacterium piscium.
